A KEGG organism pathway
Organism: Pseudomonas donghuensis (Prokaryotes > Bacteria > other Gammaproteobacteria > Pseudomonas)
Derived from the reference map by orthology, which does not show that the pathway is active here.

[Reaction sequence 1]
1) Hydroxyproline <=> cis-4-Hydroxy-D-proline (R03296, EC 5.1.1.8). Catalysed by 4-hydroxyproline epimerase: BV82_1498.
2) cis-4-Hydroxy-D-proline => 1-Pyrroline-4-hydroxy-2-carboxylate. cis-4-Hydroxy-D-proline + Acceptor <=> 1-Pyrroline-4-hydroxy-2-carboxylate + Reduced acceptor (R11428, EC 1.5.99.-). Catalysed by D-hydroxyproline dehydrogenase subunit beta: BV82_1497; D-hydroxyproline dehydrogenase subunit alpha: BV82_1496; D-hydroxyproline dehydrogenase subunit gamma: BV82_16255.
3) 1-Pyrroline-4-hydroxy-2-carboxylate => 2,5-Dioxopentanoate. 1-Pyrroline-4-hydroxy-2-carboxylate + H2O <=> 2,5-Dioxopentanoate + Ammonia (R02280, EC 3.5.4.22). Catalysed by 1-pyrroline-4-hydroxy-2-carboxylate deaminase: BV82_1488.
4) 2,5-Dioxopentanoate => 2-Oxoglutarate. 2,5-Dioxopentanoate + NADP+ + H2O <=> 2-Oxoglutarate + NADPH + H+ (R00264, EC 1.2.1.26). Catalysed by 2,5-dioxopentanoate dehydrogenase: BV82_1486.

[Reaction sequence 2]
1) D-Arginine => 5-Guanidino-2-oxopentanoate. D-Arginine + Acceptor + H2O <=> 5-Guanidino-2-oxopentanoate + Ammonia + Reduced acceptor (R11018, EC 1.4.99.6). Catalysed by D-arginine dehydrogenase: BV82_3868, BV82_4678.
2) 5-Guanidino-2-oxopentanoate => L-Arginine. 5-Guanidino-2-oxopentanoate + NADH + H+ + Ammonia <=> L-Arginine + NAD+ + H2O (R11031, EC 1.4.1.25). Catalysed by L-arginine dehydrogenase: BV82_4677C. Alternatively: 5-Guanidino-2-oxopentanoate + NADPH + H+ + Ammonia <=> L-Arginine + NADP+ + H2O (R11032, EC 1.4.1.25). Catalysed by L-arginine dehydrogenase: BV82_4677C.

[Further reactions]
- L-Alanine <=> D-Alanine (R00401, EC 5.1.1.1). Catalysed by alanine racemase: alr (BV82_2151).
- D-Alanine => D-Alanyl-D-alanine. ATP + 2 D-Alanine <=> ADP + Orthophosphate + D-Alanyl-D-alanine (R01150, EC 6.3.2.4). Catalysed by D-alanine-D-alanine ligase: BV82_4634.
- D-Glutamine => D-Glutamate. D-Glutamine + H2O <=> D-Glutamate + Ammonia (R01579, EC 3.5.1.2, 3.5.1.38). Catalysed by glutaminase: glsB (BV82_3465); glutamin-(asparagin-)ase: BV82_3721.
- D-Glutamate => UDP-N-acetylmuramoyl-L-alanyl-D-glutamate. ATP + UDP-N-acetylmuramoyl-L-alanine + D-Glutamate <=> ADP + Orthophosphate + UDP-N-acetylmuramoyl-L-alanyl-D-glutamate (R02783, EC 6.3.2.9). Catalysed by UDP-N-acetylmuramoylalanine--D-glutamate ligase: BV82_4638.
- L-Glutamate <=> D-Glutamate (R00260, EC 5.1.1.3). Catalysed by glutamate racemase: BV82_0116.
- D-Serine <=> Pyruvate. D-Serine <=> Pyruvate + Ammonia (R00221, EC 4.3.1.18). Catalysed by D-serine dehydratase: BV82_1540.
- D-Phenylalanine => Phenylpyruvate. D-Phenylalanine + H2O + Quinone <=> Phenylpyruvate + Ammonia + Hydroquinone (R01374, EC 1.4.5.1). Catalysed by D-amino-acid dehydrogenase: dadA (BV82_2153), BV82_0931.
- D-Cysteine => Pyruvate. D-Cysteine + H2O <=> Hydrogen sulfide + Ammonia + Pyruvate (R01874, EC 4.4.1.15). Catalysed by D-cysteine desulfhydrase: BV82_1663.
- LL-2,6-Diaminoheptanedioate <=> meso-2,6-Diaminoheptanedioate (R02735, EC 5.1.1.7). Catalysed by diaminopimelate epimerase: dapF (BV82_1573), dapF (BV82_3563).
- meso-2,6-Diaminoheptanedioate => L-Lysine. meso-2,6-Diaminoheptanedioate <=> L-Lysine + CO2 (R00451, EC 4.1.1.20). Catalysed by diaminopimelate decarboxylase: lysA (BV82_1574), lysA (BV82_1360), BV82_5035.

Name of this pathway: D-Amino acid metabolism - Pseudomonas donghuensis
KEGG pathway pdw00470
Class: Metabolism > Metabolism of other amino acids

[Modules complete in this genome]
- D-Arginine racemization, D-arginine => L-arginine (M00947)
- Hydroxyproline degradation, trans-4-hydroxy-L-proline => 2-oxoglutarate (M00948)
